A KEGG organism pathway
Organism: Aquabacterium olei (Prokaryotes > Bacteria > Betaproteobacteria > Aquabacterium)
Derived from the reference map by orthology, which does not show that the pathway is active here.

Genes
  DEH84_06020: flagellar hook-basal body complex protein FliE [K02408]
  DEH84_06025: flagellar basal body M-ring protein FliF [K02409]
  DEH84_06030: flagellar motor switch protein FliG [K02410]
  DEH84_06035: hypothetical protein [K02411]
  fliI (DEH84_06040): flagellar protein export ATPase FliI [K02412; EC 7.4.2.8]
  fliJ (DEH84_06045): flagellar export protein FliJ [K02413]
  DEH84_06050: hypothetical protein [K02414]
  DEH84_05645: hypothetical protein [K02415]
  DEH84_06055: flagellar basal body rod protein [K02415]
  fliM (DEH84_06060): flagellar motor switch protein FliM [K02416]
  DEH84_06065: flagellar motor switch protein FliN [K02417]
  DEH84_06070: flagellar biogenesis protein [K02418]
  fliP (DEH84_06075): flagellar biosynthetic protein FliP [K02419]
  fliQ (DEH84_06080): flagellar biosynthetic protein FliQ [K02420]
  fliR (DEH84_06085): flagellar biosynthetic protein FliR [K02421]
  flhA (DEH84_04895): flagellar biosynthesis protein FlhA [K02400]
  flhB (DEH84_04890): flagellar biosynthesis protein FlhB [K02401]
  flgA (DEH84_05730): flagella basal body P-ring formation protein FlgA [K02386]
  flgB (DEH84_08200): flagellar basal body rod protein FlgB [K02387]
  flgB (DEH84_05725): flagellar basal body rod protein FlgB [K02387]
  flgC (DEH84_05720): flagellar basal body rod protein FlgC [K02388]
  DEH84_05715: flagellar biosynthesis protein FlgD [K02389]
  flgE (DEH84_05710): flagellar hook protein FlgE [K02390]
  flgF (DEH84_05705): flagellar basal-body rod protein FlgF [K02391]
  flgG (DEH84_05700): flagellar basal-body rod protein FlgG [K02392]
  DEH84_05695: flagellar biosynthesis protein FlgH [K02393]
  DEH84_05690: flagellar biosynthesis protein FlgI [K02394]
  flgJ (DEH84_05685): flagellar assembly peptidoglycan hydrolase FlgJ [K02395]
  flgK (DEH84_05680): flagellar hook-associated protein FlgK [K02396]
  flgL (DEH84_05675): flagellar hook-associated protein 3 [K02397]
  DEH84_13415: flagellin FliC [K02406]
  DEH84_13420: flagellin FliC [K02406]
  DEH84_13425: flagellar hook protein [K02407]
  DEH84_13430: hypothetical protein [K02407]
  fliS (DEH84_13435): flagellar export chaperone FliS [K02422]
  DEH84_13440: flagellar protein FliT [K02423]
  motA (DEH84_03375): flagellar motor stator protein MotA [K02556]
  DEH84_03370: motility protein MotB [K02557]
  flgM (DEH84_05735): flagellar biosynthesis anti-sigma factor FlgM [K02398]
  DEH84_08885: RNA polymerase sigma factor RpoD [K03086]
  DEH84_03385: flagellar transcriptional regulator FlhD [K02403]
  DEH84_00455: flagellar transcriptional regulator FlhD [K02403]
  DEH84_03380: flagellar transcriptional regulator FlhC [K02402]
  DEH84_00450: flagellar transcriptional regulator FlhC [K02402]
  DEH84_08320: hypothetical protein [K02402]
  rpoN (DEH84_03750): RNA polymerase sigma-54 factor [K03092]
  DEH84_01185: RNA polymerase factor sigma-54 [K03092]
  fliA (DEH84_04910): RNA polymerase sigma factor FliA [K02405]

Name of this pathway: Flagellar assembly - Aquabacterium olei
KEGG pathway aon02040
Class: Cellular Processes > Cell motility
